Organism: Digitaria exilis
Source: MapMan bin assignment (PLAZA 5.0)

Genes assigned to this bin (2):
- Dexi9A01G0019320
- Dexi9B01G0018830

MapMan bin: RNA biosynthesis > RNA polymerase II-dependent transcription > transcription co-activation > MEDIATOR complex > tail module > component MED16
Identifier: 15.3.4.4.3.6
Parent bin: RNA biosynthesis > RNA polymerase II-dependent transcription > transcription co-activation > MEDIATOR complex > tail module
